AGORA2 Bifidobacterium pseudocatenulatum ERR1022356: Nucleotide salvage pathway
Organism: Bifidobacterium pseudocatenulatum ERR1022356
4 reactions and 3 genes.

- Adenine + 5-Phospho-alpha-D-ribose 1-diphosphate => AMP + Diphosphate in the cytosol. Adenine Phosphoribosyltransferase (EC 2.4.2.7, 2.4.2.8), encoded by ERR1022356.contigs.RAST.CDS.999. Rhea 16612; KEGG R00190; MetaNetX MNXR95482.
- Guanine + 5-Phospho-alpha-D-ribose 1-diphosphate => GMP + Diphosphate in the cytosol. Guanine Phosphoribosyltransferase (EC 2.4.2.22, 2.4.2.7, 2.4.2.8), encoded by ERR1022356.contigs.RAST.CDS.1676. Rhea 25427; KEGG R01229; MetaNetX MNXR100409.
- Hypoxanthine + 5-Phospho-alpha-D-ribose 1-diphosphate => IMP + Diphosphate in the cytosol. Hypoxanthine Phosphoribosyltransferase (Hypoxanthine) (EC 2.4.2.8), encoded by ERR1022356.contigs.RAST.CDS.1676. Rhea 17976; KEGG R01132; MetaNetX MNXR100752.
- 5-Phospho-alpha-D-ribose 1-diphosphate + uracil => Diphosphate + UMP in the cytosol. uracil phosphoribosyltransferase (EC 2.4.2.9), encoded by ERR1022356.contigs.RAST.CDS.2002 and unknown gene. KEGG R00966; MetaNetX MNXR105142.

Genes: ERR1022356.contigs.RAST.CDS.999, ERR1022356.contigs.RAST.CDS.1676, ERR1022356.contigs.RAST.CDS.2002